Pathway: beta-Alanine metabolism - Methylocystis rosea
KEGG pathway mros00410
Organism: Methylocystis rosea (Prokaryotes > Bacteria > Alphaproteobacteria > Methylocystis)
Derived from the reference map by orthology, which does not show that the pathway is active here.
Class: Metabolism > Metabolism of other amino acids

Reactions:
Propenoyl-CoA <=> 3-Hydroxypropionyl-CoA. 3-Hydroxypropionyl-CoA <=> Propenoyl-CoA + H2O (R03045, EC 4.2.1.17). Catalysed by enoyl-CoA hydratase: EHO51_05680; 3-hydroxyacyl-CoA dehydrogenase / enoyl-CoA hydratase / 3-hydroxybutyryl-CoA epimerase: EHO51_10640.
3-Oxopropanoate => Acetyl-CoA. 3-Oxopropanoate + CoA + NAD+ <=> Acetyl-CoA + CO2 + NADH + H+ (R00705, EC 1.2.1.18, 1.2.1.27). Catalysed by malonate-semialdehyde dehydrogenase (acetylating) / methylmalonate-semialdehyde dehydrogenase: EHO51_11120.
3-Oxopropanoate => Acetyl-CoA. 3-Oxopropanoate + CoA + NADP+ <=> Acetyl-CoA + CO2 + NADPH + H+ (R00706, EC 1.2.1.18). Catalysed by malonate-semialdehyde dehydrogenase (acetylating) / methylmalonate-semialdehyde dehydrogenase: EHO51_11120.
beta-Alanine => Pantothenate. ATP + (R)-Pantoate + beta-Alanine <=> AMP + Diphosphate + Pantothenate (R02473, EC 6.3.2.1). Catalysed by pantoate--beta-alanine ligase: EHO51_11740.
